A KEGG organism pathway
Organism: Photorhabdus akhurstii (Prokaryotes > Bacteria > Enterobacteria > Photorhabdus)
Projected from a reference pathway through KEGG orthologs, so not all of it need apply to this organism.

## Reaction sequence 1
1) L-Glutamate => L-Glutamyl-tRNA(Glu). tRNA(Glu) + L-Glutamate + ATP <=> L-Glutamyl-tRNA(Glu) + Diphosphate + AMP (R05578, EC 6.1.1.17). Catalysed by glutamyl-tRNA synthetase: B0X70_07130.
2) L-Glutamyl-tRNA(Glu) => (S)-4-Amino-5-oxopentanoate. L-Glutamyl-tRNA(Glu) + NADPH + H+ <=> (S)-4-Amino-5-oxopentanoate + tRNA(Glu) + NADP+ (R04109, EC 1.2.1.70). Catalysed by glutamyl-tRNA reductase: B0X70_10640.
3) (S)-4-Amino-5-oxopentanoate => 5-Aminolevulinate. 5-Aminolevulinate <=> (S)-4-Amino-5-oxopentanoate (R02272, EC 5.4.3.8). Catalysed by glutamate-1-semialdehyde 2,1-aminomutase: B0X70_04860.
4) 5-Aminolevulinate => Porphobilinogen. 2 5-Aminolevulinate <=> Porphobilinogen + 2 H2O (R00036, EC 4.2.1.24). Catalysed by porphobilinogen synthase: B0X70_22335, B0X70_22980.
5) Porphobilinogen => Hydroxymethylbilane. 4 Porphobilinogen + H2O <=> Hydroxymethylbilane + 4 Ammonia (R00084, EC 2.5.1.61). Catalysed by hydroxymethylbilane synthase: B0X70_23460.
6) Hydroxymethylbilane => Uroporphyrinogen III. Hydroxymethylbilane <=> Uroporphyrinogen III + H2O (R03165, EC 4.2.1.75). Catalysed by uroporphyrinogen-III synthase: B0X70_23465.
7) Uroporphyrinogen III => Coproporphyrinogen III. Uroporphyrinogen III <=> Coproporphyrinogen III + 4 CO2 (R03197, EC 4.1.1.37). Catalysed by uroporphyrinogen decarboxylase: B0X70_02340.
8) Coproporphyrinogen III => Protoporphyrinogen IX. Coproporphyrinogen III + Oxygen <=> Protoporphyrinogen IX + 2 CO2 + 2 H2O (R03220, EC 1.3.3.3). Catalysed by coproporphyrinogen III oxidase: B0X70_07030. Alternatively: Coproporphyrinogen III + 2 S-Adenosyl-L-methionine <=> Protoporphyrinogen IX + 2 CO2 + 2 L-Methionine + 2 5'-Deoxyadenosine (R06895, EC 1.3.98.3). Catalysed by oxygen-independent coproporphyrinogen III oxidase: B0X70_00980.
9) Protoporphyrinogen IX => Protoporphyrin. Protoporphyrinogen IX + 3 Quinone <=> Protoporphyrin + 3 Hydroquinone (R09489, EC 1.3.5.3). Catalysed by menaquinone-dependent protoporphyrinogen oxidase: B0X70_22290.
10) Protoporphyrin => Heme. Protoporphyrin + Fe2+ <=> Heme + 2 H+ (R00310, EC 4.98.1.1). Catalysed by protoporphyrin/coproporphyrin ferrochelatase: B0X70_19100.

## Reaction sequence 2
1) Cob(II)yrinate a,c diamide => Adenosyl cobyrinate a,c diamide. 2 ATP + 2 Cob(II)yrinate a,c diamide + [Reduced NADPH---hemoprotein reductase] <=> 2 Triphosphate + 2 Adenosyl cobyrinate a,c diamide + [Oxidized NADPH---hemoprotein reductase] (R12184, EC 2.5.1.17). Catalysed by cob(I)alamin adenosyltransferase: B0X70_12445, B0X70_15175.
2) Adenosyl cobyrinate a,c diamide => Adenosyl cobyrinate hexaamide. Adenosyl cobyrinate a,c diamide + 4 L-Glutamine + 4 ATP + 4 H2O <=> Adenosyl cobyrinate hexaamide + 4 L-Glutamate + 4 Orthophosphate + 4 ADP (R05225, EC 6.3.5.10). Catalysed by adenosylcobyric acid synthase: B0X70_15300.
3) Adenosyl cobyrinate hexaamide => Adenosyl cobinamide. ATP + Adenosyl cobyrinate hexaamide + (R)-1-Aminopropan-2-ol <=> ADP + Orthophosphate + Adenosyl cobinamide (R07302, EC 6.3.1.10). Catalysed by adenosylcobinamide-phosphate synthase: B0X70_15355.
4) Adenosyl cobinamide => Adenosyl cobinamide phosphate. Adenosyl cobinamide + ATP <=> Adenosyl cobinamide phosphate + ADP (R05221, EC 2.7.1.156). Catalysed by adenosylcobinamide kinase / adenosylcobinamide-phosphate guanylyltransferase: B0X70_15295. Alternatively: Adenosyl cobinamide + GTP <=> Adenosyl cobinamide phosphate + GDP (R06558, EC 2.7.1.156). Catalysed by adenosylcobinamide kinase / adenosylcobinamide-phosphate guanylyltransferase: B0X70_15295.
* Alternative to steps 3-4: Adenosyl cobyrinate hexaamide => Adenosyl cobinamide phosphate. Adenosyl cobyrinate hexaamide + D-1-Aminopropan-2-ol O-phosphate + ATP <=> Adenosyl cobinamide phosphate + ADP + Orthophosphate (R06529, EC 6.3.1.10). Catalysed by adenosylcobinamide-phosphate synthase: B0X70_15355.
5) Adenosyl cobinamide phosphate => Adenosine-GDP-cobinamide. Adenosyl cobinamide phosphate + GTP <=> Adenosine-GDP-cobinamide + Diphosphate (R05222, EC 2.7.7.62). Catalysed by adenosylcobinamide kinase / adenosylcobinamide-phosphate guanylyltransferase: B0X70_15295.
6) New starting compound: Dimethylbenzimidazole => N1-(5-Phospho-alpha-D-ribosyl)-5,6-dimethylbenzimidazole. Nicotinate D-ribonucleotide + Dimethylbenzimidazole <=> Nicotinate + N1-(5-Phospho-alpha-D-ribosyl)-5,6-dimethylbenzimidazole + H+ (R04148, EC 2.4.2.21). Catalysed by nicotinate-nucleotide--dimethylbenzimidazole phosphoribosyltransferase: B0X70_15260.
7) N1-(5-Phospho-alpha-D-ribosyl)-5,6-dimethylbenzimidazole => alpha-Ribazole. N1-(5-Phospho-alpha-D-ribosyl)-5,6-dimethylbenzimidazole + H2O <=> alpha-Ribazole + Orthophosphate (R04594, EC 3.1.3.73). Catalysed by alpha-ribazole phosphatase: B0X70_15265.
8) Adenosine-GDP-cobinamide + alpha-Ribazole => Cobamide coenzyme. Cobamide coenzyme + GMP <=> Adenosine-GDP-cobinamide + alpha-Ribazole (R05223, EC 2.7.8.26). Catalysed by adenosylcobinamide-GDP ribazoletransferase: B0X70_15290.

## Reaction sequence 3 (genes listed for only part of it)
1) Uroporphyrinogen III => Precorrin 2. 2 S-Adenosyl-L-methionine + Uroporphyrinogen III <=> 2 S-Adenosyl-L-homocysteine + Precorrin 2 (R03194, EC 2.1.1.107). Catalysed by uroporphyrin-III C-methyltransferase: B0X70_15195; uroporphyrin-III C-methyltransferase: B0X70_23470.
2) Precorrin 2 => Sirohydrochlorin. Reaction R03947. No gene is listed for this step.
3) Sirohydrochlorin => Cobalt-sirohydrochlorin. Sirohydrochlorin + Cobalt ion <=> Cobalt-sirohydrochlorin + 2 H+ (R05807, EC 4.99.1.3). Catalysed by sirohydrochlorin cobaltochelatase: B0X70_15310.
4) Cobalt-sirohydrochlorin => Cobalt-factor III. Cobalt-sirohydrochlorin + S-Adenosyl-L-methionine <=> Cobalt-factor III + S-Adenosyl-L-homocysteine (R05808, EC 2.1.1.151). Catalysed by precorrin-2/cobalt-factor-2 C20-methyltransferase: B0X70_15305.
5) Cobalt-factor III => Cobalt-precorrin 4. S-Adenosyl-L-methionine + Cobalt-factor III + Reduced acceptor <=> S-Adenosyl-L-homocysteine + Cobalt-precorrin 4 + Acceptor (R11580, EC 2.1.1.272). Catalysed by precorrin-3B C17-methyltransferase / cobalt-factor III methyltransferase: B0X70_15320.
6) Cobalt-precorrin 4 => Cobalt-precorrin 5A. Cobalt-precorrin 4 + S-Adenosyl-L-methionine <=> Cobalt-precorrin 5A + S-Adenosyl-L-homocysteine (R05810, EC 2.1.1.271). Catalysed by precorrin-4/cobalt-precorrin-4 C11-methyltransferase: B0X70_15330.
7) Cobalt-precorrin 5A => Cobalt-precorrin 5B. Cobalt-precorrin 5A + H2O <=> Cobalt-precorrin 5B + Acetaldehyde (R07772, EC 3.7.1.12). Catalysed by cobalt-precorrin 5A hydrolase: B0X70_15325.
8) Cobalt-precorrin 5B => Cobalt-precorrin 6. Cobalt-precorrin 5B + S-Adenosyl-L-methionine <=> Cobalt-precorrin 6 + S-Adenosyl-L-homocysteine (R07773, EC 2.1.1.195). Catalysed by cobalt-precorrin-5B (C1)-methyltransferase: cbiD (B0X70_15345).
9) Cobalt-precorrin 6 => Cobalt-dihydro-precorrin 6. Cobalt-precorrin 6 + NADH + H+ <=> Cobalt-dihydro-precorrin 6 + NAD+ (R05812, EC 1.3.1.106). Catalysed by precorrin-6A/cobalt-precorrin-6A reductase: B0X70_15315.
10) Cobalt-dihydro-precorrin 6 => Cobalt-precorrin 7. Cobalt-dihydro-precorrin 6 + S-Adenosyl-L-methionine <=> Cobalt-precorrin 7 + S-Adenosyl-L-homocysteine + CO2 (R07774, EC 2.1.1.196). Catalysed by cobalt-precorrin-6B (C15)-methyltransferase: B0X70_15335.
11) Cobalt-precorrin 7 => Cobalt-precorrin 8. Cobalt-precorrin 7 + S-Adenosyl-L-methionine <=> Cobalt-precorrin 8 + S-Adenosyl-L-homocysteine (R07775, EC 2.1.1.289). Catalysed by cobalt-precorrin-7 (C5)-methyltransferase: B0X70_15340.
12) Cobalt-precorrin 8 <=> Cobyrinate (R05814, EC 5.4.99.60). Catalysed by precorrin-8X/cobalt-precorrin-8 methylmutase: cbiC (B0X70_15350).
13) Cobyrinate => Cob(II)yrinate a,c diamide. Cobyrinate + 2 L-Glutamine + 2 ATP + 2 H2O <=> Cob(II)yrinate a,c diamide + 2 L-Glutamate + 2 ADP + 2 Orthophosphate (R05815, EC 6.3.5.11). Catalysed by cobyrinic acid a,c-diamide synthase: B0X70_15360.

## Reaction sequence 4 (genes listed for only part of it)
1) Uroporphyrinogen III => Precorrin 2. Reaction R03194 (B0X70_15195, B0X70_23470), as in step 1 of reaction sequence 3.
2) Precorrin 2 => Precorrin 3A. S-Adenosyl-L-methionine + Precorrin 2 <=> S-Adenosyl-L-homocysteine + Precorrin 3A + H+ (R03948, EC 2.1.1.130). Catalysed by precorrin-2/cobalt-factor-2 C20-methyltransferase: B0X70_15305.
3) Precorrin 3A => Precorrin 3B. Reaction R05217. No gene is listed for this step.
4) Precorrin 3B => Precorrin 4. S-Adenosyl-L-methionine + Precorrin 3B <=> S-Adenosyl-L-homocysteine + Precorrin 4 (R05180, EC 2.1.1.131). Catalysed by precorrin-3B C17-methyltransferase / cobalt-factor III methyltransferase: B0X70_15320.
5) Precorrin 4 => Precorrin 5. S-Adenosyl-L-methionine + Precorrin 4 <=> S-Adenosyl-L-homocysteine + Precorrin 5 (R05181, EC 2.1.1.133). Catalysed by precorrin-4/cobalt-precorrin-4 C11-methyltransferase: B0X70_15330.
6) Precorrin 5 => Precorrin 6X. Reaction R05219. No gene is listed for this step.
7) Precorrin 6X => Precorrin 6Y. Precorrin 6Y + NADP+ <=> Precorrin 6X + NADPH + H+ (R05150, EC 1.3.1.54). Catalysed by precorrin-6A/cobalt-precorrin-6A reductase: B0X70_15315.
8) Precorrin 6Y => Precorrin 8X. Reaction R05149. No gene is listed for this step.
9) Precorrin 8X <=> Hydrogenobyrinate (R05177, EC 5.4.99.61). Catalysed by precorrin-8X/cobalt-precorrin-8 methylmutase: cbiC.
10) Hydrogenobyrinate => Hydrogenobyrinate a,c diamide. Hydrogenobyrinate + 2 L-Glutamine + 2 ATP + 2 H2O <=> Hydrogenobyrinate a,c diamide + 2 Orthophosphate + 2 L-Glutamate + 2 ADP (R05224, EC 6.3.5.9). Catalysed by cobyrinic acid a,c-diamide synthase: B0X70_15360.
11) Hydrogenobyrinate a,c diamide => Cob(II)yrinate a,c diamide. Reaction R05227. No gene is listed for this step.

## Further reactions
* Coproporphyrin III => Fe-coproporphyrin III. Fe-coproporphyrin III + 2 H+ <=> Coproporphyrin III + Fe2+ (R11329, EC 4.99.1.9). Catalysed by protoporphyrin/coproporphyrin ferrochelatase: B0X70_19100.
* Cob(I)yrinate a,c diamide => Adenosyl cobyrinate a,c diamide. Cob(I)yrinate a,c diamide + ATP <=> Adenosyl cobyrinate a,c diamide + Triphosphate (R05220, EC 2.5.1.17). Catalysed by cob(I)alamin adenosyltransferase: B0X70_12445, B0X70_15175.
* Uroporphyrinogen I => Coproporphyrinogen I. Uroporphyrinogen I <=> Coproporphyrinogen I + 4 CO2 (R04972, EC 4.1.1.37). Catalysed by uroporphyrinogen decarboxylase: B0X70_02340.
* Fe2+ => Fe3+. Oxygen + 4 Fe2+ + 4 H+ <=> 4 Fe3+ + 2 H2O (R00078, EC 1.16.3.1). Catalysed by bacterioferritin: B0X70_23935.
* Heme => Heme O. Heme + H2O + trans,trans-Farnesyl diphosphate <=> Heme O + Diphosphate (R07411, EC 2.5.1.141). Catalysed by heme o synthase: B0X70_19320.
* Cob(I)alamin => Cobamide coenzyme. ATP + Cob(I)alamin <=> Triphosphate + Cobamide coenzyme (R01492, EC 2.5.1.17). Catalysed by cob(I)alamin adenosyltransferase: B0X70_12445, B0X70_15175.
* L-Threonine => L-Threonine O-3-phosphate. L-Threonine + ATP <=> L-Threonine O-3-phosphate + ADP (R06531, EC 2.7.1.177). Catalysed by L-threonine kinase: B0X70_15185.
* L-Threonine O-3-phosphate => D-1-Aminopropan-2-ol O-phosphate. L-Threonine O-3-phosphate <=> D-1-Aminopropan-2-ol O-phosphate + CO2 (R06530, EC 4.1.1.81). Catalysed by threonine-phosphate decarboxylase: B0X70_15190.
* Cobinamide => Adenosyl cobinamide. ATP + Cobinamide <=> Triphosphate + Adenosyl cobinamide (R07268, EC 2.5.1.17). Catalysed by cob(I)alamin adenosyltransferase: B0X70_12445, B0X70_15175.

The pathway described above: Porphyrin metabolism - Photorhabdus akhurstii
KEGG pathway pakh00860
Class: Metabolism > Metabolism of cofactors and vitamins

Porphyrins are a group of chemical compounds with the backbone ring structure consisting of four linked pyrrole units. Metal complexes of porphyrins, as well as those of corrinoids with the one-carbon shorter ring structure, play important biological roles. They include iron-containing heme, magnesium-containing chlorophyll, nickel-containing coenzyme F430 and cobalt-containing cobamide (such as vitamin B12 coenzyme) as shown in this map.

## Modules complete in this genome
* Heme biosynthesis, plants and bacteria, glutamate => heme (M00121)
* Cobalamin biosynthesis, cobyrinate a,c-diamide => cobalamin (M00122)
